L-isoleucine biosynthesis in Marinobacter lutaoensis

Class: Amino-acid biosynthesis. Proteins placed by automatic annotation (unreviewed entries).

Sub-pathway: 2-oxobutanoate from L-threonine
Step 1 of 1: threonine ammonia-lyase (EC 4.3.1.19). Genes: ilvA (BTO32_12000, A0A1V2DS86)
  L-threonine = 2-oxobutanoate + NH4(+) [RHEA:22108]

Sub-pathway: L-isoleucine from 2-oxobutanoate
Step 1 of 4: acetolactate synthase (EC 2.2.1.6). Genes: BTO32_08495 (A0A1V2DTB7), BTO32_04660 (A0A1V2DVJ3), BTO32_04655 (A0A1V2DVM0)
  2 pyruvate + H(+) = (2S)-2-acetolactate + CO2 [RHEA:25249]
Step 2 of 4: ketol-acid reductoisomerase (NADP(+)) (EC 1.1.1.86); ketol-acid reductoisomerase [NAD(P)(+)] (EC 1.1.1.383). Genes: ilvC (BTO32_04665, A0A1V2DVK7)
  (2R)-2,3-dihydroxy-3-methylbutanoate + NADP(+) = (2S)-2-acetolactate + NADPH + H(+) [RHEA:22068]
  (2R,3R)-2,3-dihydroxy-3-methylpentanoate + NADP(+) = (S)-2-ethyl-2-hydroxy-3-oxobutanoate + NADPH + H(+) [RHEA:13493]
Step 3 of 4: dihydroxy-acid dehydratase (EC 4.2.1.9). Genes: ilvD (BTO32_13560, A0A1V2DQ00)
  (2R,3R)-2,3-dihydroxy-3-methylpentanoate = (S)-3-methyl-2-oxopentanoate + H2O [RHEA:27694]
  (2R)-2,3-dihydroxy-3-methylbutanoate = 3-methyl-2-oxobutanoate + H2O [RHEA:24809]
Step 4 of 4: branched-chain-amino-acid transaminase (EC 2.6.1.42). Genes: ilvE (BTO32_04195, A0A1V2DVB3)
  L-leucine + 2-oxoglutarate = 4-methyl-2-oxopentanoate + L-glutamate [RHEA:18321]
  L-valine + 2-oxoglutarate = 3-methyl-2-oxobutanoate + L-glutamate [RHEA:24813]
  L-isoleucine + 2-oxoglutarate = (S)-3-methyl-2-oxopentanoate + L-glutamate [RHEA:24801]
Step 4 of 4: branched-chain-amino-acid transaminase (EC 2.6.1.42). Genes: ilvE (BTO32_09110, A0A1V2DTM0)
  L-isoleucine + 2-oxoglutarate = (S)-3-methyl-2-oxopentanoate + L-glutamate [RHEA:24801]
  L-leucine + 2-oxoglutarate = 4-methyl-2-oxopentanoate + L-glutamate [RHEA:18321]
  L-valine + 2-oxoglutarate = 3-methyl-2-oxobutanoate + L-glutamate [RHEA:24813]
